AGORA2 Kingella oralis ATCC 51147: Peptide metabolism
Organism: Kingella oralis ATCC 51147
18 reactions and 3 genes.
Reactions are grouped by the subsystem they have in other AGORA2 strains.

1. Hydrolysis of L-alanyl-L-aspartate, EC 3.4.11.23
   L-alanyl-L-aspartate + H2O ⇌ L-alanine + L-aspartate  (cytoplasm)
   Genes: g.2656.peg.1387 or g.2656.peg.1204 or g.2656.peg.2592

2. Hydrolysis of L-alanyl-L-glutamine, EC 3.4.11.23
   L-alanyl-L-glutamine + H2O ⇌ L-alanine + L-glutamine  (cytoplasm)
   Genes: g.2656.peg.1387 or g.2656.peg.1204 or g.2656.peg.2592

3. Hydrolysis of L-alanyl-L-glutamate, EC 3.4.11.23
   L-alanyl-L-glutamate + H2O ⇌ L-alanine + L-glutamate  (cytoplasm)
   Genes: g.2656.peg.1387 or g.2656.peg.1204 or g.2656.peg.2592

4. Hydrolysis of L-alanylglycine, EC 3.4.11.23
   L-alanylglycine + H2O ⇌ L-alanine + Glycine  (cytoplasm)
   Genes: g.2656.peg.1387 or g.2656.peg.1204 or g.2656.peg.2592

5. Hydrolysis of L-alanyl-L-histidine, EC 3.4.11.23
   L-alanyl-L-histidine + H2O ⇌ L-alanine + L-histidine  (cytoplasm)
   Genes: g.2656.peg.1387 or g.2656.peg.1204 or g.2656.peg.2592

6. Hydrolysis of L-alanyl-L-leucine, EC 3.4.11.23
   L-alanyl-L-leucine + H2O ⇌ L-alanine + L-leucine  (cytoplasm)
   Genes: g.2656.peg.1387 or g.2656.peg.1204 or g.2656.peg.2592

7. Hydrolysis of L-alanyl-L-threonine, EC 3.4.11.23
   L-alanyl-L-threonine + H2O ⇌ L-alanine + L-threonine  (cytoplasm)
   Genes: g.2656.peg.1387 or g.2656.peg.1204 or g.2656.peg.2592

8. Hydrolysis of L-methionyl-L-alanine, EC 3.4.11.23
   H2O + L-methionyl-L-alanine ⇌ L-alanine + L-methionine  (cytoplasm)
   Genes: g.2656.peg.1387 or g.2656.peg.1204 or g.2656.peg.2592

9. Hydrolysis of Glycyl-L-methionine, EC 3.4.11.23
   Glycyl-L-methionine + H2O ⇌ Glycine + L-methionine  (cytoplasm)
   Genes: g.2656.peg.1387 or g.2656.peg.1204 or g.2656.peg.2592

10. Hydrolysis of Glycyl-L-asparagine, EC 3.4.11.23
   Glycyl-L-asparagine + H2O ⇌ L-asparagine + Glycine  (cytoplasm)
   Genes: g.2656.peg.1387 or g.2656.peg.1204 or g.2656.peg.2592

11. Hydrolysis of Glycyl-L-aspartate, EC 3.4.11.23
   Glycyl-L-aspartate + H2O ⇌ L-aspartate + Glycine  (cytoplasm)
   Genes: g.2656.peg.1387 or g.2656.peg.1204 or g.2656.peg.2592

12. Hydrolysis of Glycyl-L-glutamine, EC 3.4.11.23
   Glycyl-L-glutamine + H2O ⇌ L-glutamine + Glycine  (cytoplasm)
   Genes: g.2656.peg.1387 or g.2656.peg.1204 or g.2656.peg.2592

13. Hydrolysis of Glycyl-L-glutamate, EC 3.4.11.23
   Glycyl-L-glutamate + H2O ⇌ L-glutamate + Glycine  (cytoplasm)
   Genes: g.2656.peg.1387 or g.2656.peg.1204 or g.2656.peg.2592

14. Hydrolysis of Glycylleucine, EC 3.4.11.2
   Glycylleucine + H2O ⇌ Glycine + L-leucine  (cytoplasm)
   Genes: g.2656.peg.1387 or g.2656.peg.1204 or g.2656.peg.2592

15. Hydrolysis of Glycylphenylalanine, EC 3.4.11.2
   Glycylphenylalanine + H2O ⇌ Glycine + L-phenylalanine  (cytoplasm)
   Genes: g.2656.peg.1387 or g.2656.peg.1204 or g.2656.peg.2592

16. Hydrolysis of Prolylglycine, EC 3.4.13.18
   Glycylproline + H2O ⇌ Glycine + L-proline  (cytoplasm)
   Genes: g.2656.peg.1387 or g.2656.peg.1204 or g.2656.peg.2592

17. Hydrolysis of Glycyl-L-tyrosine, EC 3.4.11.23
   Glycyl-L-tyrosine + H2O ⇌ Glycine + L-tyrosine  (cytoplasm)
   Genes: g.2656.peg.1387 or g.2656.peg.1204 or g.2656.peg.2592

18. Gly-Cys aminopeptidase
   Gly-Cys + H2O → L-cysteine + Glycine  (cytoplasm)
   Genes: g.2656.peg.1387 or g.2656.peg.1204 or g.2656.peg.2592

Genes: g.2656.peg.1387, g.2656.peg.1204, g.2656.peg.2592